Membrane Lipid Metabolism in Mariniradius saccharolyticus AK6
Subsystem of EMBL GEMs Mariniradius saccharolyticus AK6, a genome-scale metabolic model of Mariniradius saccharolyticus AK6. It holds 50 reactions and 24 genes.
The model file names no subsystems; reactions are grouped by the subsystem or pathway that their identifiers have in BiGG, VMH, KEGG or MetaCyc, so a group may be only a fragment of its pathway.

reaction | equation | compartment | EC | gene rule | PMID
Acetyl-CoA C-acetyltransferase | 2 Acetyl-CoA <-> Acetoacetyl-CoA + CoA | cytosol | 2.3.1.9 | WP_008623621.1 | -
3-hydroxyacyl-CoA dehydrogenase (acetoacetyl-CoA) | Acetoacetyl-CoA + H+ + NADH <-> (S)-3-Hydroxybutanoyl-CoA + NAD+ | cytosol | 1.1.1.35 | WP_008630469.1 | -
3-hydroxyacyl-CoA dehydratase (3-hydroxybutanoyl-CoA) | (S)-3-Hydroxybutanoyl-CoA <-> Crotonoyl-CoA + H2O | cytosol | 4.2.1.55 | WP_008625477.1 or WP_008628422.1 | -
Acyl-CoA dehydrogenase (butanoyl-CoA) | Butanoyl-CoA + FAD <-> Crotonoyl-CoA + FADH2 | cytosol | 1.3.99.3 | WP_008623310.1 or WP_008629694.1 | -
3-hydroxyacyl-CoA dehydrogenase (acetoacetyl-CoA) | (S)-3-Hydroxybutanoyl-CoA + NAD+ -> Acetoacetyl-CoA + H+ + NADH | cytosol | 1.1.1.35 | WP_008628422.1 | -
Acetyl-CoA C-acyltransferase (butanoyl-CoA) (r) | Acetyl-CoA + Butanoyl-CoA <-> 3-Oxohexanoyl-CoA + CoA | cytosol | 2.3.1.9 | WP_008628310.1 | -
3-hydroxyacyl-CoA dehydrogenase (3-oxohexanoyl-CoA) | 3-Oxohexanoyl-CoA + H+ + NADH <-> (S)-3-Hydroxyhexanoyl-CoA + NAD+ | cytosol | 1.1.1.35 | WP_008628301.1 or WP_008630469.1 | -
3-hydroxyacyl-CoA dehydratase (3-hydroxyhexanoyl-CoA) | (S)-3-Hydroxyhexanoyl-CoA <-> H2O + Trans-Hex-2-enoyl-CoA | cytosol | 4.2.1.74 | WP_008625477.1 or WP_008628422.1 | -
Acyl-CoA dehydrogenase (hexanoyl-CoA) | FAD + Hexanoyl-CoA (n-C6:0CoA) <-> FADH2 + Trans-Hex-2-enoyl-CoA | cytosol | 1.3.99.3 | WP_008623310.1 or WP_008629694.1 | -
3-hydroxyacyl-CoA dehydrogenase (3-oxohexanoyl-CoA) | (S)-3-Hydroxyhexanoyl-CoA + NAD+ -> 3-Oxohexanoyl-CoA + H+ + NADH | cytosol | 1.1.1.35 | WP_008628422.1 | -
Acetyl-CoA C-acyltransferase (hexanoyl-CoA) (r) | Acetyl-CoA + Hexanoyl-CoA (n-C6:0CoA) <-> 3-Oxooctanoyl-CoA + CoA | cytosol | 2.3.1.9 | WP_008628310.1 | -
3-hydroxyacyl-CoA dehydrogenase (3-oxooctanoyl-CoA) | 3-Oxooctanoyl-CoA + H+ + NADH <-> (S)-3-Hydroxyoctanoyl-CoA + NAD+ | cytosol | 1.1.1.35 | WP_008628301.1 or WP_008630469.1 | -
3-hydroxyacyl-CoA dehydratase (3-hydroxyoctanoyl-CoA) | (S)-3-Hydroxyoctanoyl-CoA <-> H2O + Trans-Oct-2-enoyl-CoA | cytosol | 4.2.1.74 | WP_008625477.1 or WP_008628422.1 | -
Acyl-CoA dehydrogenase (octanoyl-CoA) | FAD + Octanoyl-CoA (n-C8:0CoA) <-> FADH2 + Trans-Oct-2-enoyl-CoA | cytosol | 1.3.99.3 | WP_008623310.1 or WP_008629694.1 | -
3-hydroxyacyl-CoA dehydrogenase (3-oxooctanoyl-CoA) | (S)-3-Hydroxyoctanoyl-CoA + NAD+ -> 3-Oxooctanoyl-CoA + H+ + NADH | cytosol | 1.1.1.35 | WP_008628422.1 | -
Acetyl-CoA C-acyltransferase (octanoyl-CoA) (r) | Acetyl-CoA + Octanoyl-CoA (n-C8:0CoA) <-> 3-Oxodecanoyl-CoA + CoA | cytosol | 2.3.1.9 | WP_008628310.1 | -
3-hydroxyacyl-CoA dehydrogenase (3-oxodecanoyl-CoA) | 3-Oxodecanoyl-CoA + H+ + NADH <-> (S)-3-Hydroxydecanoyl-CoA + NAD+ | cytosol | 1.1.1.35 | WP_008628301.1 or WP_008630469.1 | -
3-hydroxyacyl-CoA dehydratase (3-hydroxydecanoyl-CoA) | (S)-3-Hydroxydecanoyl-CoA <-> Trans-Dec-2-enoyl-CoA + H2O | cytosol | 4.2.1.74 | WP_008625477.1 or WP_008628422.1 | -
Acyl-CoA dehydrogenase (decanoyl-CoA) | Decanoyl-CoA (n-C10:0CoA) + FAD <-> Trans-Dec-2-enoyl-CoA + FADH2 | cytosol | 1.3.99.3 | WP_008623310.1 or WP_008629694.1 | -
3-hydroxyacyl-CoA dehydrogenase (3-oxodecanoyl-CoA) | (S)-3-Hydroxydecanoyl-CoA + NAD+ -> 3-Oxodecanoyl-CoA + H+ + NADH | cytosol | 1.1.1.35 | WP_008628422.1 | -
Acetyl-CoA C-acyltransferase (dodecanoyl-CoA) (r) | Acetyl-CoA + Dodecanoyl-CoA (n-C12:0CoA) <-> 3-Oxotetradecanoyl-CoA + CoA | cytosol | 2.3.1.9 | - | -
3-hydroxyacyl-CoA dehydrogenase (3-oxotetradecanoyl-CoA) | 3-Oxotetradecanoyl-CoA + H+ + NADH <-> (S)-3-Hydroxytetradecanoyl-CoA + NAD+ | cytosol | 1.1.1.35 | WP_008628301.1 or WP_008630469.1 | -
3-hydroxyacyl-CoA dehydratase (3-hydroxytetradecanoyl-CoA) | (S)-3-Hydroxytetradecanoyl-CoA <-> H2O + Trans-Tetradec-2-enoyl-CoA | cytosol | 4.2.1.74 | WP_008625477.1 or WP_008628422.1 | -
Acyl-CoA dehydrogenase (tetradecanoyl-CoA) | FAD + Tetradecanoyl-CoA (n-C14:0CoA) <-> FADH2 + Trans-Tetradec-2-enoyl-CoA | cytosol | 1.3.99.3 | WP_008623310.1 or WP_008629694.1 | -
3-cis-2-trans-enoyl-CoA isomerase | Tetradecenoyl-CoA (n-C14:1CoA) <-> Trans-Tetradec-2-enoyl-CoA | cytosol | 5.3.3.8 | WP_008625477.1 or WP_008628422.1 | -
3-hydroxyacyl-CoA dehydrogenase (3-oxotetradecanoyl-CoA) | (S)-3-Hydroxytetradecanoyl-CoA + NAD+ -> 3-Oxotetradecanoyl-CoA + H+ + NADH | cytosol | 1.1.1.35 | WP_008628422.1 | -
Acetyl-CoA C-acyltransferase (tetradecanoyl-CoA) (r) | Acetyl-CoA + Tetradecanoyl-CoA (n-C14:0CoA) <-> 3-Oxohexadecanoyl-CoA + CoA | cytosol | 2.3.1.9 | WP_008628310.1 | -
3-hydroxyacyl-CoA dehydrogenase (3-oxohexadecanoyl-CoA) | 3-Oxohexadecanoyl-CoA + H+ + NADH <-> (S)-3-Hydroxyhexadecanoyl-CoA + NAD+ | cytosol | 1.1.1.35 | WP_008628301.1 or WP_008630469.1 | -
3-hydroxyacyl-CoA dehydratase (3-hydroxyhexadecanoyl-CoA) | (S)-3-Hydroxyhexadecanoyl-CoA <-> H2O + Trans-Hexadec-2-enoyl-CoA | cytosol | 4.2.1.74 | WP_008625477.1 or WP_008628422.1 | -
Acyl-CoA dehydrogenase (hexadecanoyl-CoA) | FAD + Palmitoyl-CoA (n-C16:0CoA) <-> FADH2 + Trans-Hexadec-2-enoyl-CoA | cytosol | 1.3.99.3 | WP_008623310.1 or WP_008629694.1 | -
3-cis-2-trans-enoyl-CoA isomerase | Hexadecenoyl-CoA (n-C16:1CoA) <-> Trans-Hexadec-2-enoyl-CoA | cytosol | 5.3.3.8 | WP_008625477.1 or WP_008628422.1 | -
3-hydroxyacyl-CoA dehydrogenase (3-oxohexadecanoyl-CoA) | (S)-3-Hydroxyhexadecanoyl-CoA + NAD+ -> 3-Oxohexadecanoyl-CoA + H+ + NADH | cytosol | 1.1.1.35 | WP_008628422.1 | -
Acetyl-CoA carboxylase | Acetyl-CoA + ATP + Bicarbonate -> ADP + H+ + Malonyl-CoA + Phosphate | cytosol | 6.4.1.2 | (WP_008627503.1 and WP_008631530.1) or (WP_008623394.1 and WP_008623395.1 and WP_008624567.1 and WP_008629874.1) | -
Malonyl-CoA-ACP transacylase | Acyl carrier protein + Malonyl-CoA <-> CoA + Malonyl-[acyl-carrier protein] | cytosol | 2.3.1.86 | WP_008626592.1 | -
Beta-ketoacyl-ACP synthase | Acetyl-ACP + H+ + Malonyl-[acyl-carrier protein] -> Acyl carrier protein + Acetoacetyl-ACP + CO2 | cytosol | 2.3.1.86 | WP_008623392.1 or WP_008629502.1 or (WP_008628847.1 and WP_008629502.1) | -
Acetyl-CoA ACP transacylase | Acyl carrier protein + Acetyl-CoA <-> Acetyl-ACP + CoA | cytosol | 2.3.1.86 | WP_008623392.1 or WP_008628847.1 or WP_008629502.1 or WP_008630254.1 or (WP_008629501.1 and WP_008630254.1) | -
Beta-ketoacyl-ACP synthase (2) | Acetyl-CoA + H+ + Malonyl-[acyl-carrier protein] -> Acetoacetyl-ACP + CO2 + CoA | cytosol | 2.3.1.180 | WP_008623392.1 or WP_008629502.1 or WP_008630254.1 or (WP_008628847.1 and WP_008629502.1) | -
3-hydroxy-myristoyl-ACP synthesis | Dodecanoyl-ACP (n-C12:0ACP) + 2 H+ + Malonyl-[acyl-carrier protein] + NADPH -> (R)-3-Hydroxytetradecanoyl-[acyl-carrier protein] + Acyl carrier protein + CO2 + NADP+ | cytosol | - | (WP_008626833.1 and WP_008629502.1) or (WP_008628847.1 and WP_008629293.1 and WP_008629502.1) or (WP_008628847.1 and WP_008629502.1 and WP_008631809.1) | -
Malonyl-ACP decarboxylase | H+ + Malonyl-[acyl-carrier protein] -> Acetyl-ACP + CO2 | cytosol | 4.1.1.87 | WP_008623392.1 or WP_008629502.1 | -
Acyl-CoA dehydrogenase (dodecanoyl-CoA) | Dodecanoyl-CoA (n-C12:0CoA) + FAD -> Trans-Dodec-2-enoyl-CoA + FADH2 | cytosol | 1.3.99.3 | WP_008623310.1 or WP_008629694.1 | -
3-hydroxyacyl-CoA dehydratase (3-hydroxydodecanoyl-CoA) | (S)-3-Hydroxydodecanoyl-CoA <-> Trans-Dodec-2-enoyl-CoA + H2O | cytosol | 4.2.1.74 | WP_008625477.1 or WP_008628422.1 | -
Acyl-CoA dehydrogenase (octadecanoyl-CoA) | FAD + Stearoyl-CoA (n-C18:0CoA) <-> FADH2 + Trans-Octadec-2-enoyl-CoA | cytosol | - | WP_008623310.1 or WP_008629694.1 | -
3-cis-2-trans-enoyl-CoA isomerase | Octadecenoyl-CoA (n-C18:1CoA) <-> Trans-Octadec-2-enoyl-CoA | cytosol | 5.3.3.8 | WP_008625477.1 or WP_008628422.1 | -
3-hydroxyacyl-CoA dehydratase (3-hydroxyoctadecanoyl-CoA) | (S)-3-Hydroxyoctadecanoyl-CoA <-> H2O + Trans-Octadec-2-enoyl-CoA | cytosol | 4.2.1.134 | WP_008625477.1 or WP_008628422.1 | -
CDP-Diacylglycerol pyrophostatase (Ecoli) | H2O + 0.02 CDPdiacylglycerol (E coli) -> CMP + 2 H+ + 0.02 Phosphatidate (E.coli) | cytosol | - | - | -
CDP-Diacylglycerol synthetase (Ecoli) | CTP + H+ + 0.02 Phosphatidate (E.coli) <-> Diphosphate + 0.02 CDPdiacylglycerol (E coli) | cytosol | - | WP_040478784.1 | -
3-hydroxyacyl-CoA dehydrogenase (3-oxododecanoyl-CoA) | 3-Oxododecanoyl-CoA + H+ + NADH <-> (S)-3-Hydroxydodecanoyl-CoA + NAD+ | cytosol | 1.1.1.35 | WP_008628301.1 or WP_008630469.1 | -
3-hydroxyacyl-CoA dehydrogenase (3-oxododecanoyl-CoA) | (S)-3-Hydroxydodecanoyl-CoA + NAD+ -> 3-Oxododecanoyl-CoA + H+ + NADH | cytosol | 1.1.1.35 | WP_008628422.1 | -
3-hydroxyacyl-CoA dehydrogenase (3-oxooctadecanoyl-CoA), peroxisomal | 3-Oxooctadecanoyl-CoA + H+ + NADH <-> (S)-3-Hydroxyoctadecanoyl-CoA + NAD+ | cytosol | 1.1.1.35 | WP_008630469.1 | -
3-hydroxyacyl-CoA dehydrogenase (3-oxooctadecanoyl-CoA) | (S)-3-Hydroxyoctadecanoyl-CoA + NAD+ -> 3-Oxooctadecanoyl-CoA + H+ + NADH | cytosol | 1.1.1.35 | WP_008628422.1 | -